Nucleotide excision repair - Bacterioplanes sanyensis
KEGG pathway bsan03420
Organism: Bacterioplanes sanyensis (Prokaryotes > Bacteria > other Gammaproteobacteria > Bacterioplanes)
Projected from a reference pathway through KEGG orthologs, so not all of it need apply to this organism.
Class: Genetic Information Processing > Replication and repair

Genes
- CHH28_12000: transcription-repair coupling factor [K03723; EC 5.6.2.4]
- CHH28_09345: excinuclease ABC subunit A [K03701]
- CHH28_17510: excinuclease ABC subunit B [K03702]
- CHH28_14385: excinuclease ABC subunit C [K03703]
- CHH28_05200: DNA helicase II [K03657; EC 5.6.2.4]
- CHH28_09895: hypothetical protein [K03657; EC 5.6.2.4]
- CHH28_04935: DNA polymerase I [K02335; EC 2.7.7.7]
- CHH28_13560: DNA ligase (NAD(+)) LigA [K01972; EC 6.5.1.2]
